# Carotenoid biosynthesis - Gymnodinialimonas ceratoperidinii
KEGG pathway gce00906
Organism: Gymnodinialimonas ceratoperidinii (Prokaryotes > Bacteria > Alphaproteobacteria > Gymnodinialimonas)
The steps and any description are KEGG's general ones. This genome's genes are matched to them by orthology.
Class: Metabolism > Metabolism of terpenoids and polyketides

[Reactions]
Geranylgeranyl diphosphate => Prephytoene diphosphate. 2 Geranylgeranyl diphosphate <=> Diphosphate + Prephytoene diphosphate (R02065, EC 2.5.1.32). Catalysed by 15-cis-phytoene synthase: KYE46_11860.
Prephytoene diphosphate => 15-cis-Phytoene. Prephytoene diphosphate <=> Diphosphate + 15-cis-Phytoene (R04218, EC 2.5.1.32). Catalysed by 15-cis-phytoene synthase: KYE46_11860.
Prephytoene diphosphate => 15-cis-Phytoene. Prephytoene diphosphate <=> all-trans-Phytoene + Diphosphate (R07270, EC 2.5.1.32). Catalysed by 15-cis-phytoene synthase: KYE46_11860.
